One subsystem of KBase model GCF_000190315.1, a genome-scale metabolic model of Vulcanisaeta moutnovskia 768-28: 5 reactions and 6 genes.
The model file names no subsystems; reactions are grouped by the subsystem or pathway that their identifiers have in BiGG, VMH, KEGG or MetaCyc, so a group may be only a fragment of its pathway.

reaction | equation | compartment | EC | gene rule | PMID
L-histidine ammonia-lyase (urocanate-forming) | L-Histidine <=> NH3 + Urocanate | cytosol | 4.3.1.3 | VMUT_RS04025 | -
4,5-Dihydro-4-oxo-5-imidazolepropanoate hydro-lyase | H+ + 4-Imidazolone-5-propanoate <=> H2O + Urocanate | cytosol | 4.2.1.49 | hutU | -
4-imidazolone-5-propanoate amidohydrolase | H2O + H+ + 4-Imidazolone-5-propanoate <=> N-Formimino-L-glutamate | cytosol | 3.5.2.7 | hutI | -
Imidazole acetaldehyde:NAD+ oxidoreductase | H2O + NAD + Imidazole acetaldehyde => NADH + 2 H+ + 4-Imidazoleacetate | cytosol | 1.2.1.3 | VMUT_RS11940 and VMUT_RS03140 | -
N-Formimino-L-glutamate formiminohydrolase | L-Glutamate + Formamide => H2O + N-Formimino-L-glutamate | cytosol | 3.5.3.8 | VMUT_RS04055 | -

Subsystem: Histidine metabolism